# Protein export - Chryseobacterium indoltheticum
KEGG pathway cil03060
Organism: Chryseobacterium indoltheticum (Prokaryotes > Bacteria > Bacteroidota > Chryseobacterium)
Genes are placed on KEGG's reference pathway by orthology. The organism may not use every step.
Class: Genetic Information Processing > Folding, sorting and degradation

[Genes]
* secY (EG358_03575): preprotein translocase subunit SecY [K03076]
* secE (EG358_18595): preprotein translocase subunit SecE [K03073]
* secG (EG358_17210): preprotein translocase subunit SecG [K03075]
* secD (EG358_10685): protein translocase subunit SecD [K12257]
* yajC (EG358_18945): preprotein translocase subunit YajC [K03210]
* yidC (EG358_05035): membrane protein insertase YidC [K03217]
* secA (EG358_00945): preprotein translocase subunit SecA [K03070; EC 7.4.2.8]
* EG358_13155: signal recognition particle protein [K03106; EC 3.6.5.4]
* ffs (EG358_12685): signal recognition particle sRNA small type [K01983]
* ftsY (EG358_17740): signal recognition particle-docking protein FtsY [K03110]
* tatA (EG358_03940): twin-arginine translocase TatA/TatE family subunit [K03116]
* tatC (EG358_13605): twin-arginine translocase subunit TatC [K03118]
* lepB (EG358_17000): signal peptidase I [K03100; EC 3.4.21.89]
* EG358_00215: lipoprotein signal peptidase [K03101; EC 3.4.23.36]
